Organism: Malus domestica
Source: MapMan bin assignment (PLAZA 5.0)

Genes assigned to this bin (2):
- MD10G1030600
- MD16G1116800

MapMan bin: Protein homeostasis > ubiquitin-proteasome system > 26S proteasome > 20S core particle > beta-type components > component beta type-5
Identifier: 19.2.5.1.2.5
Parent bin: Protein homeostasis > ubiquitin-proteasome system > 26S proteasome > 20S core particle > beta-type components
